EMBL GEMs Blautia schinkii DSM 10518: Cysteine Metabolism
Organism: Blautia schinkii DSM 10518
12 reactions and 14 genes.
The model file names no subsystems; reactions are grouped by the subsystem or pathway that their identifiers have in BiGG, VMH, KEGG or MetaCyc, so a group may be only a fragment of its pathway.

reaction | equation | compartment | EC | gene rule | PMID
AMPTASECG: Alanyl aminopeptidase (cys-gly) | Cys-Gly + H2O => L-Cysteine + Glycine | cytosol | 3.4.13.18 | WP_044937180.1 or WP_044939443.1 or WP_044943106.1 | -
AHSERL4: Cysteine synthase  Thiosulfate | O-Acetyl-L-serine + Reduced thioredoxin + Thiosulfate <=> Acetate + L-Cysteine + H+ + Sulfite + Oxidized thioredoxin | cytosol | 2.5.1.47, 2.5.1.49, 4.2.99.8 | WP_044944799.1 | -
CYSDS: Cysteine Desulfhydrase | L-Cysteine + H2O => Hydrogen sulfide + Ammonium + Pyruvate | cytosol | 4.4.1.8 | WP_044938285.1 or WP_044938503.1 or WP_044945464.1 | -
CYSS: Cysteine synthase | O-Acetyl-L-serine + Hydrogen sulfide => Acetate + L-Cysteine + H+ | cytosol | 2.5.1.65 | WP_044944799.1 | -
CYSS_2: Cysteine synthase | O-Acetyl-L-serine + Hydrogen sulfide => Acetate + L-Cysteine | cytosol | 2.5.1.47, 2.5.1.65 | WP_044944799.1 | -
SULR: Sulfite reductase  NADPH2 | 5 H+ + 3 NADPH + Sulfite => 3 H2O + Hydrogen sulfide + 3 NADP+ | cytosol | 1.8.1.2 | - | -
SADT2: Sulfate adenyltransferase | ATP + GTP + H2O + Sulfate => Adenosine 5'-phosphosulfate + GDP + Phosphate + Diphosphate | cytosol | 2.7.7.4 | WP_044945394.1 | -
ADSK: Adenylyl-sulfate kinase | Adenosine 5'-phosphosulfate + ATP => ADP + H+ + 3'-Phosphoadenylyl sulfate | cytosol | 2.7.1.25 | WP_044947700.1 | -
PAPSR: Phosphoadenylyl-sulfate reductase (thioredoxin) | 3'-Phosphoadenylyl sulfate + Reduced thioredoxin => 2 H+ + Adenosine 3',5'-bisphosphate + Sulfite + Oxidized thioredoxin | cytosol | 1.8.4.8 | WP_044938647.1 or WP_044945037.1 | -
BPNT: 3',5'-bisphosphate nucleotidase | H2O + Adenosine 3',5'-bisphosphate => AMP + Phosphate | cytosol | 3.1.3.7 | - | -
SERAT: Serine O-acetyltransferase | Acetyl-CoA + L-Serine <=> O-Acetyl-L-serine + CoA | cytosol | 2.3.1.30 | WP_044939857.1 or WP_044947716.1 or WP_049975175.1 | -
SLCYSS: O-acetyl-L-serine sulfhydrylase | O-Acetyl-L-serine + Thiosulfate => Acetate + S-Sulfo-L-cysteine | cytosol | 2.5.1.47 | WP_044944799.1 | -